Organism: Triticum turgidum
Source: MapMan bin assignment (PLAZA 5.0)

SWI/SNF complexes (54):
TRITD1Av1G029770, TRITD1Av1G033610, TRITD1Av1G141790, TRITD1Bv1G039160, TRITD1Bv1G042510, TRITD1Bv1G134830, TRITD2Av1G092110, TRITD2Av1G167840, TRITD2Av1G205890, TRITD2Bv1G094620, TRITD2Bv1G139620, TRITD2Bv1G168960, TRITD3Av1G042370, TRITD3Av1G141750, TRITD3Av1G142010, TRITD3Bv1G050440, TRITD3Bv1G127880, TRITD3Bv1G128100, TRITD4Av1G020910, TRITD4Av1G173000, TRITD4Av1G184480, TRITD4Av1G189970, TRITD4Bv1G016390, TRITD4Bv1G021030, TRITD4Bv1G036670,
TRITD4Bv1G149340, TRITD4Bv1G184920, TRITD5Av1G067230, TRITD5Av1G079080, TRITD5Av1G129210, TRITD5Av1G191310, TRITD5Av1G205250, TRITD5Av1G213870, TRITD5Av1G239450, TRITD5Bv1G058650, TRITD5Bv1G068430, TRITD5Bv1G108090, TRITD5Bv1G183420, TRITD5Bv1G201250, TRITD5Bv1G210030, TRITD5Bv1G252830, TRITD6Av1G006330, TRITD6Av1G069900, TRITD6Av1G124340, TRITD6Av1G218180, TRITD6Bv1G008960, TRITD6Bv1G075220, TRITD6Bv1G119690, TRITD6Bv1G216980, TRITD7Av1G070010,
TRITD7Av1G132220, TRITD7Bv1G000770, TRITD7Bv1G045780, TRITD7Bv1G099810

ISWI complexes (31):
TRITD5Av1G099650, TRITD5Av1G186050, TRITD7Av1G066570, TRITD2Bv1G153760, TRITD5Bv1G129750, TRITD3Av1G038060, TRITD5Av1G222340, TRITD3Bv1G046780, TRITD3Bv1G022680, TRITD2Av1G107370, TRITD3Bv1G142600, TRITD1Av1G036360, TRITD2Av1G035740, TRITD3Bv1G023070, TRITD2Bv1G045640, TRITD2Bv1G114850, TRITD7Bv1G042580, TRITD5Bv1G175890, TRITD7Bv1G075530, TRITD3Av1G164580, TRITD4Av1G145240, TRITD7Av1G102260, TRITD3Bv1G026860, TRITD3Av1G023200, TRITD4Bv1G058310,
TRITD1Bv1G048230, TRITD1Bv1G212460, TRITD5Bv1G221490, TRITD5Bv1G081880, TRITD1Av1G212290, TRITD2Av1G188390

INO80 complex (12):
TRITD5Av1G047310, TRITD3Bv1G021650, TRITD2Bv1G020750, TRITD5Av1G228730, TRITD5Bv1G227680, TRITD2Av1G282140, TRITD4Bv1G080490, TRITD4Av1G090460, TRITD2Bv1G248730, TRITD2Av1G015490, TRITD3Av1G017790, TRITD5Bv1G044170

SWR1 complex (31):
TRITD4Bv1G011880, TRITD3Bv1G012900, TRITD5Av1G193100, TRITD6Av1G065020, TRITD2Av1G065370, TRITD1Av1G204760, TRITD7Bv1G227650, TRITD5Av1G113590, TRITD1Bv1G196050, TRITD5Bv1G252970, TRITD6Bv1G071410, TRITD3Av1G008400, TRITD5Bv1G249470, TRITD5Bv1G185410, TRITD4Av1G210810, TRITD1Bv1G178720, TRITD4Av1G240330, TRITD6Bv1G076220, TRITD3Bv1G012290, TRITD5Bv1G094310, TRITD7Av1G174200, TRITD7Av1G021120, TRITD6Bv1G006120, TRITD2Av1G288980, TRITD6Av1G071800,
TRITD7Av1G274730, TRITD7Bv1G131070, TRITD5Bv1G252990, TRITD2Bv1G077720, TRITD2Bv1G257960, TRITD4Av1G194400

ALC1 complex (2):
TRITD5Av1G253710, TRITD4Bv1G201950

ETL1 complex (2):
TRITD2Bv1G199880, TRITD2Av1G238080

CHD activities (6):
TRITD7Bv1G018900 TRITD7Av1G045210 TRITD2Av1G102980 TRITD2Bv1G046530 TRITD2Bv1G097780 TRITD2Av1G036210

Other activities (30):
TRITD1Av1G088560, TRITD1Av1G230040, TRITD1Bv1G020250, TRITD1Bv1G090650, TRITD2Av1G017010, TRITD2Av1G028070, TRITD2Av1G041230, TRITD2Av1G044710, TRITD2Av1G061710, TRITD2Av1G063620, TRITD2Av1G092330, TRITD2Av1G264620, TRITD2Bv1G022070, TRITD2Bv1G055390, TRITD2Bv1G059260, TRITD2Bv1G072520, TRITD2Bv1G078920, TRITD2Bv1G094690, TRITD2Bv1G227330, TRITD2Bv1G266220, TRITD3Av1G023460, TRITD3Av1G200610, TRITD3Av1G269060, TRITD3Bv1G027490, TRITD3Bv1G262930,
TRITD6Av1G037380, TRITD6Bv1G050510, TRITD6Bv1G188220, TRITD7Av1G147390, TRITD7Bv1G101900

MapMan bin: Chromatin organisation > nucleosome remodeling
Identifier: 12.4
Parent bin: Chromatin organisation
Child terms with annotated genes: Chromatin organisation > nucleosome remodeling > SWI/SNF chromatin remodeling complexes (54); Chromatin organisation > nucleosome remodeling > ISWI chromatin remodeling complexes (31); Chromatin organisation > nucleosome remodeling > INO80 chromatin remodeling complex (12); Chromatin organisation > nucleosome remodeling > SWR1 chromatin remodeling complex (31); Chromatin organisation > nucleosome remodeling > ALC1 chromatin remodeling complex (2); Chromatin organisation > nucleosome remodeling > ETL1 chromatin remodeling complex (2); Chromatin organisation > nucleosome remodeling > CHD chromatin remodeling activities (6); Chromatin organisation > nucleosome remodeling > other chromatin remodeling activities (30)
